Organism: Homo sapiens

Components:
- ATOSB (Atos homolog protein B, UniProt Q7L5A3)
- SKA3 (Spindle and kinetochore-associated protein 3, UniProt Q8IX90)
- SKA2 (Spindle and kinetochore-associated protein 2, UniProt Q8WVK7)
- SKA1 (SKA complex subunit 1, UniProt Q96BD8)
- ECT2 (Protein ECT2, UniProt Q9H8V3)

hu.MAP: huMAP3_13058.1
Evidence: machine learning method evidence used in automatic assertion (ECO:0008004)

Complex: Predicted complex ATOSB-ECT2-SKA1-SKA2 and others
Complex Portal accession: CPX-17330